MapMan bin: Photosynthesis > photophosphorylation > photosystem I > LHC-I complex > component LHCa4
Species: Sequoiadendron giganteum
Database: MapMan bin assignment (PLAZA 5.0)
Identifier: 1.1.4.1.4
Parent bin: Photosynthesis > photophosphorylation > photosystem I > LHC-I complex

Genes assigned to this bin (1):
- SEGI_24437
